BNC2: predicted functional interactions
Reactome functional interaction network. Organism: Homo sapiens.

- BNC2 has a predicted functional interaction (classifier score) with POU5F1B (0.90), ZNF135 (0.89), ZNF221 (0.89), ZNF354A (0.93), ZNF430 (0.89), ZNF460 (0.89), ZNF485 (0.89), ZNF557 (0.89), ZNF626 (0.89), ZNF669 (0.89), ZNF677 (0.89), ZNF682 (0.89), ZNF778 (0.89), ZNF99 (0.93).